Pathway: Nitrogen metabolism - Chryseobacterium gleum
KEGG pathway cgle00910
Organism: Chryseobacterium gleum (Prokaryotes > Bacteria > Bacteroidota > Chryseobacterium)
The steps and any description are KEGG's general ones. This genome's genes are matched to them by orthology.
Class: Metabolism > Energy metabolism

Reactions
Nitrite => Nitric oxide. Nitric oxide + H2O + Ferricytochrome c <=> Nitrite + Ferrocytochrome c + H+ (R00783, EC 1.7.2.1). Catalysed by nitrite reductase (NO-forming): aniA (NCTC11432_01256).
Nitrite => Nitric oxide. Nitric oxide + H2O + Oxidized azurin <=> Nitrite + Reduced azurin + H+ (R00785, EC 1.7.2.1). Catalysed by nitrite reductase (NO-forming): aniA.
Nitric oxide => Nitrous oxide. 2 Nitric oxide + 2 Ferrocytochrome c + 2 H+ <=> Nitrous oxide + 2 Ferricytochrome c + H2O (R00294, EC 1.7.2.5). Catalysed by nitric oxide reductase subunit B: norB (NCTC11432_01251).
Nitrate <=> Nitrite. Nitrite + Acceptor + H2O <=> Nitrate + Reduced acceptor (R00798, EC 1.7.99.-). Catalysed by assimilatory nitrate reductase catalytic subunit: narB (NCTC11432_01273).
Ammonia => L-Glutamine. ATP + L-Glutamate + Ammonia <=> ADP + Orthophosphate + L-Glutamine (R00253, EC 6.3.1.2). Catalysed by glutamine synthetase: glnA (NCTC11432_03510).
L-Glutamate <=> Ammonia. L-Glutamate + NADP+ + H2O <=> 2-Oxoglutarate + Ammonia + NADPH + H+ (R00248, EC 1.4.1.13, 1.4.1.4). Catalysed by glutamate dehydrogenase (NADP+): gdh (NCTC11432_03455); glutamate synthase (NADPH) large chain: gltB_2 (NCTC11432_05274); glutamate synthase (NADPH) small chain: gltD (NCTC11432_05275).
L-Glutamine => L-Glutamate. 2 L-Glutamate + NADP+ <=> L-Glutamine + 2-Oxoglutarate + NADPH + H+ (R00114, EC 1.4.1.13). Catalysed by glutamate synthase (NADPH) large chain: gltB_2; glutamate synthase (NADPH) small chain: gltD.
CO2 => HCO3-. HCO3- + H+ <=> CO2 + H2O (R10092, EC 4.2.1.1). Catalysed by carbonic anhydrase: cynT (NCTC11432_03646), can (NCTC11432_03649).
2-Nitropropane => Nitrite. Ethylnitronate + Oxygen + Reduced FMN <=> Acetaldehyde + Nitrite + FMN + H2O (R00025, EC 1.13.12.16). Catalysed by nitronate monooxygenase: NCTC11432_01582, NCTC11432_04473.

Other genes on the map
narT (NCTC11432_01236): Probable nitrate transporter narT [K02575]
narK (NCTC11432_01237): Nitrite facilitator 1 [K02575]
